Nitrate reduction (assimilation) in Streptomyces violaceusniger Tu 4113

Class: Nitrogen metabolism. Proteins placed by automatic annotation (unreviewed entries).

Member: assimilatory sulfite reductase (ferredoxin) (EC 1.8.7.1). Genes: Strvi_7661 (G2NWP0)
  hydrogen sulfide + 6 oxidized [2Fe-2S]-[ferredoxin] + 3 H2O = sulfite + 6 reduced [2Fe-2S]-[ferredoxin] + 7 H(+) [RHEA:23132]
